A KEGG organism pathway
Organism: Halomonas alkalicola (Prokaryotes > Bacteria > other Gammaproteobacteria > Halomonas)
Genes are placed on KEGG's reference pathway by orthology. The organism may not use every step.
Only part of this genome's gene assignments is listed here.

## Reaction sequence 1 (genes listed for only part of it)
1. Pantothenate => D-4'-Phosphopantothenate. Reaction R03018.
2. D-4'-Phosphopantothenate => (R)-4'-Phosphopantothenoyl-L-cysteine. CTP + D-4'-Phosphopantothenate + L-Cysteine <=> CMP + Diphosphate + (R)-4'-Phosphopantothenoyl-L-cysteine (R04231, EC 6.3.2.5). Catalysed by phosphopantothenoylcysteine decarboxylase / phosphopantothenate---cysteine ligase: coaBC (B6N23_12095).
3. (R)-4'-Phosphopantothenoyl-L-cysteine => Pantetheine 4'-phosphate. (R)-4'-Phosphopantothenoyl-L-cysteine <=> Pantetheine 4'-phosphate + CO2 (R03269, EC 4.1.1.36). Catalysed by phosphopantothenoylcysteine decarboxylase / phosphopantothenate---cysteine ligase: coaBC.
4. Pantetheine 4'-phosphate <=> Dephospho-CoA. ATP + Pantetheine 4'-phosphate <=> Diphosphate + Dephospho-CoA (R03035, EC 2.7.7.3). Catalysed by pantetheine-phosphate adenylyltransferase: coaD (B6N23_08105).
5. Dephospho-CoA => CoA. ATP + Dephospho-CoA <=> ADP + CoA (R00130, EC 2.7.1.24). Catalysed by dephospho-CoA kinase: coaE (B6N23_01940).

## Reaction sequence 2 (genes listed for only part of it)
1. L-Valine <=> 3-Methyl-2-oxobutanoic acid. L-Valine + 2-Oxoglutarate <=> 3-Methyl-2-oxobutanoic acid + L-Glutamate (R01214, EC 2.6.1.42). Catalysed by branched-chain amino acid aminotransferase: B6N23_07610.
2. 3-Methyl-2-oxobutanoic acid => 2-Dehydropantoate. 5,10-Methylenetetrahydrofolate + 3-Methyl-2-oxobutanoic acid + H2O <=> Tetrahydrofolate + 2-Dehydropantoate (R01226, EC 2.1.2.11). Catalysed by 3-methyl-2-oxobutanoate hydroxymethyltransferase: panB (B6N23_09085).
3. 2-Dehydropantoate <=> (R)-Pantoate. Reaction R02472.
4. New starting compound: L-Aspartate => beta-Alanine. Reaction R00489.
5. (R)-Pantoate + beta-Alanine => Pantothenate. ATP + (R)-Pantoate + beta-Alanine <=> AMP + Diphosphate + Pantothenate (R02473, EC 6.3.2.1). Catalysed by pantoate--beta-alanine ligase: panC (B6N23_09090).

## Further reactions
Pantetheine 4'-phosphate <=> Dephospho-CoA. Dephospho-CoA + H2O <=> Pantetheine 4'-phosphate + AMP (R03036, EC 3.6.1.9). Catalysed by nucleoside triphosphate diphosphatase: mazG (B6N23_03465).
CoA + Apo-[acyl-carrier protein] => Acyl-carrier protein + Adenosine 3',5'-bisphosphate. CoA + Apo-[acyl-carrier protein] <=> Adenosine 3',5'-bisphosphate + Acyl-carrier protein (R01625, EC 2.7.8.7). Catalysed by holo-[acyl-carrier protein] synthase: acpS (B6N23_03490).
Pyruvate => (S)-2-Acetolactate. (S)-2-Acetolactate + CO2 <=> 2 Pyruvate (R00226, EC 2.2.1.6). Catalysed by acetolactate synthase I/III small subunit: ilvN (B6N23_07845).
(S)-2-Acetolactate => (R)-2,3-Dihydroxy-3-methylbutanoate. (R)-2,3-Dihydroxy-3-methylbutanoate + NADP+ <=> (S)-2-Acetolactate + NADPH + H+ (R04439, EC 1.1.1.86). Catalysed by ketol-acid reductoisomerase: ilvC (B6N23_07835).
(R)-2,3-Dihydroxy-3-methylbutanoate => 3-Methyl-2-oxobutanoic acid. (R)-2,3-Dihydroxy-3-methylbutanoate <=> 3-Methyl-2-oxobutanoic acid + H2O (R04441, EC 4.2.1.9). Catalysed by dihydroxy-acid dehydratase: ilvD (B6N23_13270), ilvD (B6N23_14300).
3-Ureidopropionate => beta-Alanine. 3-Ureidopropionate + H2O <=> beta-Alanine + CO2 + Ammonia (R00905, EC 3.5.1.6). Catalysed by beta-ureidopropionase / N-carbamoyl-L-amino-acid hydrolase: B6N23_02790.

Name of this pathway: Pantothenate and CoA biosynthesis - Halomonas alkalicola
KEGG pathway halw00770
Class: Metabolism > Metabolism of cofactors and vitamins

## Modules complete in this genome
Valine/isoleucine biosynthesis, pyruvate => valine / 2-oxobutanoate => isoleucine (M00019)
Pantothenate biosynthesis, valine/L-aspartate => pantothenate (M00119)
Coenzyme A biosynthesis, pantothenate => CoA (M00120)
